Starch and sucrose metabolism - Bacteroides faecium
KEGG pathway bfc00500
Organism: Bacteroides faecium (Prokaryotes > Bacteria > Bacteroidota > Bacteroides)
Projected from a reference pathway through KEGG orthologs, so not all of it need apply to this organism.
Class: Metabolism > Carbohydrate metabolism

Glycogen degradation, glycogen => glucose-6P (module M00855, complete in this genome):
1) Starch => D-Glucose 1-phosphate. Starch + Orthophosphate <=> Amylose + D-Glucose 1-phosphate (R02111, EC 2.4.1.1). Catalysed by glycogen phosphorylase: BacF7301_21065; 4-alpha-glucanotransferase: BacF7301_00020; pullulanase: pulA (BacF7301_14110).
2) D-Glucose 1-phosphate <=> D-Glucose 6-phosphate (R08639, EC 5.4.2.2). Catalysed by phosphoglucomutase: BacF7301_22730.

Further reactions:
ADP-glucose => Amylose. ADP-glucose + Amylose <=> ADP + Amylose (R02421, EC 2.4.1.21). Catalysed by starch synthase: BacF7301_11205.
Amylose <=> Starch (R02110, EC 2.4.1.18). Catalysed by 1,4-alpha-glucan branching enzyme: BacF7301_18765.
D-Glucose => D-Glucose 6-phosphate. ATP + D-Glucose <=> ADP + D-Glucose 6-phosphate (R00299, EC 2.7.1.1, 2.7.1.2). Catalysed by hexokinase: BacF7301_24245; glucokinase: BacF7301_01345, BacF7301_13555.
D-Glucose 6-phosphate <=> D-Fructose 6-phosphate (R00771, EC 5.3.1.9). Catalysed by glucose-6-phosphate isomerase: BacF7301_25625.
Cellobiose => D-Glucose. Cellobiose + H2O <=> 2 D-Glucose (R00306, EC 3.2.1.21). Catalysed by beta-glucosidase: BacF7301_02710, BacF7301_02990, BacF7301_03185, BacF7301_03190, BacF7301_03265, BacF7301_04310, BacF7301_05255, BacF7301_05900, bglX (BacF7301_06545), bglX (BacF7301_07005), BacF7301_07170, BacF7301_07670, BacF7301_08235, BacF7301_10380, BacF7301_11385, bglX (BacF7301_14850), BacF7301_23800, BacF7301_23810, BacF7301_04315, BacF7301_11840.
Cellodextrin => Cellobiose + D-Glucose. Cellodextrin + (n-2) H2O <=> (n-2) D-Glucose + Cellobiose (R02887, EC 3.2.1.21). Catalysed by beta-glucosidase: BacF7301_02710, BacF7301_02990, BacF7301_03185, BacF7301_03190, BacF7301_03265, BacF7301_04310, BacF7301_05255, BacF7301_05900, bglX, BacF7301_07170, BacF7301_07670, BacF7301_08235, BacF7301_10380, BacF7301_11385, BacF7301_23800, BacF7301_23810, BacF7301_04315, BacF7301_11840.
Starch => D-Glucose. Starch + H2O <=> D-Glucose + Starch (R01790, EC 3.2.1.3). Catalysed by glucan 1,4-alpha-glucosidase: BacF7301_08005, BacF7301_13160.
Starch <=> Dextrin + Maltose (R02112, EC 3.2.1.1). Catalysed by alpha-amylase: BacF7301_14115; alpha-amylase: BacF7301_11195.
Maltose => D-Glucose. Maltose + H2O <=> 2 D-Glucose (R00028, EC 3.2.1.20). Catalysed by alpha-glucosidase: BacF7301_02895, BacF7301_02980, BacF7301_04585, BacF7301_09650, BacF7301_14490, BacF7301_19410, BacF7301_24250, BacF7301_00190, BacF7301_02855.
Maltose => D-Glucose + Amylose. Amylose + n D-Glucose <=> n Maltose (R05196, EC 2.4.1.25). Catalysed by 4-alpha-glucanotransferase: BacF7301_00020.
Dextrin => D-Glucose. Dextrin + H2O <=> D-Glucose + Dextrin (R01791, EC 3.2.1.3). Catalysed by glucan 1,4-alpha-glucosidase: BacF7301_08005, BacF7301_13160.
Maltodextrin => Maltose. Maltodextrin + H2O <=> Maltose (R11262, EC 3.2.1.1). Catalysed by alpha-amylase: BacF7301_14115; alpha-amylase: BacF7301_11195.
Sucrose => D-Glucose + D-Fructose. Sucrose + H2O <=> D-Fructose + D-Glucose (R00801, EC 3.2.1.20, 3.2.1.26). Catalysed by alpha-glucosidase: BacF7301_02895, BacF7301_02980, BacF7301_04585, BacF7301_09650, BacF7301_14490, BacF7301_19410, BacF7301_24250, BacF7301_00190, BacF7301_02855; beta-fructofuranosidase: BacF7301_23705.
D-Fructose => D-Fructose 6-phosphate. ATP + D-Fructose <=> ADP + D-Fructose 6-phosphate (R00760, EC 2.7.1.1, 2.7.1.4). Catalysed by hexokinase: BacF7301_24245; fructokinase: BacF7301_05690, BacF7301_23690.
Sucrose 6-phosphate => D-Fructose + D-Glucose 6-phosphate. Sucrose 6-phosphate + H2O <=> D-Fructose + D-Glucose 6-phosphate (R03921, EC 3.2.1.26). Catalysed by beta-fructofuranosidase: BacF7301_23705.
Dextran <=> Isomaltose (R11309, EC 3.2.1.11). Catalysed by dextranase: BacF7301_04590.
beta-D-Glucoside => D-Glucose. beta-D-Glucoside + H2O <=> D-Glucose + ROH (R03527, EC 3.2.1.21). Catalysed by beta-glucosidase: BacF7301_02710, BacF7301_02990, BacF7301_03185, BacF7301_03190, BacF7301_03265, BacF7301_04310, BacF7301_05255, BacF7301_05900, bglX, BacF7301_07170, BacF7301_07670, BacF7301_08235, BacF7301_10380, BacF7301_11385, BacF7301_23800, BacF7301_23810, BacF7301_04315, BacF7301_11840.

Compounds on the reference map, across all species:
UDP-glucose; D-Glucose; D-Fructose 6-phosphate; Sucrose; D-Glucose 6-phosphate; D-Fructose; D-Glucose 1-phosphate; Cellobiose; Maltose; Isomaltose; Starch; Dextran; GDP-glucose; ADP-glucose; CDP-glucose; beta-D-Glucose 1-phosphate; alpha,alpha'-Trehalose 6-phosphate; Amylose; Dextrin; Cellulose; beta-D-Glucoside; 1,3-beta-D-Glucan; Cyclomaltodextrin; alpha,alpha-Trehalose; alpha-D-Glucose 1,6-bisphosphate; Levanbiose; Cellodextrin; Maltodextrin; Sucrose 6'-phosphate; Maltose 6'-phosphate; (2,1-beta-D-Fructosyl)n; 6-Phospho-beta-D-glucosyl-(1,4)-D-glucose; 3-Ketosucrose; Levan; 1-alpha-D-[(1->4)-alpha-D-Glucosyl](n-1)-alpha-D-glucopyranoside; Sucrose 6-phosphate; alpha-Maltose 1-phosphate

Modules complete in this genome:
Glycogen degradation, glycogen => glucose-6P (M00855)

Related pathways:
Glycolysis / Gluconeogenesis; Amino sugar and nucleotide sugar metabolism
